# Cell wall organisation > sporopollenin > biosynthesis > fatty acyl-CoA reductase (MS2)

Organism: Quercus lobata
Source: MapMan bin assignment (PLAZA 5.0)

Genes assigned to this bin (2):
- LOC115992156 (fatty acyl-CoA reductase 2-like)
- MS2 (Jojoba acyl CoA reductase-related male sterility protein)

Identifier: 21.8.1.4
Parent bin: Cell wall organisation > sporopollenin > biosynthesis
